Riboflavin biosynthesis in Shimazuella alba

Class: Cofactor biosynthesis. Proteins placed by automatic annotation (unreviewed entries).

Sub-pathway: 2-hydroxy-3-oxobutyl phosphate from D-ribulose 5-phosphate
Step 1 of 1: 3,4-dihydroxy-2-butanone-4-phosphate synthase (EC 4.1.99.12); GTP cyclohydrolase II (EC 3.5.4.25). Genes: ribBA (GSM42_00210, A0A6I4VPI1)
  D-ribulose 5-phosphate = (2S)-2-hydroxy-3-oxobutyl phosphate + formate + H(+) [RHEA:18457]
  GTP + 4 H2O = 2,5-diamino-6-hydroxy-4-(5-phosphoribosylamino)-pyrimidine + formate + 2 phosphate + 3 H(+) [RHEA:23704]

Sub-pathway: 5-amino-6-(D-ribitylamino)uracil from GTP
Step 2 of 4: diaminohydroxyphosphoribosylaminopyrimidine deaminase (EC 3.5.4.26); 5-amino-6-(5-phosphoribosylamino)uracil reductase (EC 1.1.1.193). Genes: ribD (GSM42_00200, A0A6I4VMF3)
  2,5-diamino-6-hydroxy-4-(5-phosphoribosylamino)-pyrimidine + H2O + H(+) = 5-amino-6-(5-phospho-D-ribosylamino)uracil + NH4(+) [RHEA:21868]
  5-amino-6-(5-phospho-D-ribitylamino)uracil + NADP(+) = 5-amino-6-(5-phospho-D-ribosylamino)uracil + NADPH + H(+) [RHEA:17845]

Sub-pathway: riboflavin from 2-hydroxy-3-oxobutyl phosphate and 5-amino-6-(D-ribitylamino)uracil
Step 1 of 2: 6,7-dimethyl-8-ribityllumazine synthase (EC 2.5.1.78). Genes: ribH (GSM42_00215, A0A6I4VQG2)
  (2S)-2-hydroxy-3-oxobutyl phosphate + 5-amino-6-(D-ribitylamino)uracil = 6,7-dimethyl-8-(1-D-ribityl)lumazine + phosphate + 2 H2O + H(+) [RHEA:26152]
